Organism: Methanonatronarchaeum thermophilum. Proteins placed by automatic annotation (unreviewed entries).

Sub-pathway: N(2)-acetyl-L-ornithine from L-glutamate
Step 1 of 4: amino-acid N-acetyltransferase (EC 2.3.1.1); glutamate N-acetyltransferase (EC 2.3.1.35). Genes: argJ (AMET1_0455, A0A1Y3GF36)
  L-glutamate + acetyl-CoA = N-acetyl-L-glutamate + CoA + H(+) [RHEA:24292]
  N(2)-acetyl-L-ornithine + L-glutamate = N-acetyl-L-glutamate + L-ornithine [RHEA:15349]
Step 2 of 4: acetylglutamate kinase (EC 2.7.2.8). Genes: argB (AMET1_0716, A0A1Y3GFU1)
  N-acetyl-L-glutamate + ATP = N-acetyl-L-glutamyl 5-phosphate + ADP [RHEA:14629]
Step 3 of 4: N-acetyl-gamma-glutamyl-phosphate reductase (EC 1.2.1.38). Genes: argC (AMET1_0457, A0A1Y3GHE5)
  N-acetyl-L-glutamate 5-semialdehyde + phosphate + NADP(+) = N-acetyl-L-glutamyl 5-phosphate + NADPH + H(+) [RHEA:21588]
Step 4 of 4: acetylornithine transaminase (EC 2.6.1.11). Genes: argD (AMET1_1277, A0A1Y3GDT4)
  N(2)-acetyl-L-ornithine + 2-oxoglutarate = N-acetyl-L-glutamate 5-semialdehyde + L-glutamate [RHEA:18049]

Sub-pathway: carbamoyl phosphate from bicarbonate
Step 1 of 1: carbamoyl-phosphate synthase (glutamine-hydrolyzing) (EC 6.3.5.5). Genes: carA (AMET1_0754, A0A1Y3GCC0)
  hydrogencarbonate + L-glutamine + 2 ATP + H2O = carbamoyl phosphate + L-glutamate + 2 ADP + phosphate + 2 H(+) [RHEA:18633]
  L-glutamine + H2O = L-glutamate + NH4(+) [RHEA:15889]
Step 1 of 1: carbamoyl-phosphate synthase (glutamine-hydrolyzing) (EC 6.3.5.5); carbamoyl-phosphate synthase (ammonia) (EC 6.3.4.16). Genes: carB (AMET1_0755, A0A1Y3GFM6)
  hydrogencarbonate + L-glutamine + 2 ATP + H2O = carbamoyl phosphate + L-glutamate + 2 ADP + phosphate + 2 H(+) [RHEA:18633]
  hydrogencarbonate + NH4(+) + 2 ATP = carbamoyl phosphate + 2 ADP + phosphate + 2 H(+) [RHEA:18029]

Sub-pathway: L-arginine from L-ornithine and carbamoyl phosphate
Step 2 of 3: argininosuccinate synthase (EC 6.3.4.5). Genes: argG (AMET1_0756, A0A1Y3GFX6)
  L-citrulline + L-aspartate + ATP = 2-(N(omega)-L-arginino)succinate + AMP + diphosphate + H(+) [RHEA:10932]
Step 3 of 3: argininosuccinate lyase (EC 4.3.2.1). Genes: argH (AMET1_0836, A0A1Y3GFV7)
  2-(N(omega)-L-arginino)succinate = fumarate + L-arginine [RHEA:24020]

Pathway: L-arginine biosynthesis (amino-acid biosynthesis) in Methanonatronarchaeum thermophilum.
